Organism: Papilio xuthus. Proteins placed by automatic annotation (unreviewed entries).

Sub-pathway: CDP-diacylglycerol from sn-glycerol 3-phosphate
Step 3 of 3: phosphatidate cytidylyltransferase (EC 2.7.7.41). Genes: RR46_08646 (A0A194Q891)
  a 1,2-diacyl-sn-glycero-3-phosphate + CTP + H(+) = a CDP-1,2-diacyl-sn-glycerol + diphosphate [RHEA:16229]

Not placed at a step:
Other members. Genes: RR46_10705 (A0A194PQN8)

Pathway: CDP-diacylglycerol biosynthesis (phospholipid metabolism) in Papilio xuthus.
